Organism: Thermanaeromonas toyohensis ToBE. Proteins placed by automatic annotation (unreviewed entries).

Sub-pathway: chorismate from D-erythrose 4-phosphate and phosphoenolpyruvate
Step 2 of 7: 3-dehydroquinate synthase (EC 4.2.3.4). Genes: aroB (SAMN00808754_2450, A0A1W1VZ37)
  7-phospho-2-dehydro-3-deoxy-D-arabino-heptonate = 3-dehydroquinate + phosphate [RHEA:21968]
Step 3 of 7: 3-dehydroquinate dehydratase (EC 4.2.1.10). Genes: aroQ (SAMN00808754_2435, A0A1W1VZC1)
  3-dehydroquinate = 3-dehydroshikimate + H2O [RHEA:21096]
Step 4 of 7: shikimate dehydrogenase (NADP(+)) (EC 1.1.1.25); quinate/shikimate dehydrogenase [NAD(P)(+)] (EC 1.1.1.282); quinate/shikimate dehydrogenase (NAD(+)) (EC 1.1.1.24). Genes: aroE (SAMN00808754_2453, A0A1W1VZ52)
  shikimate + NADP(+) = 3-dehydroshikimate + NADPH + H(+) [RHEA:17737]
  shikimate + NAD(+) = 3-dehydroshikimate + NADH + H(+) [RHEA:17741]
  L-quinate + NAD(+) = 3-dehydroquinate + NADH + H(+) [RHEA:22364]
Step 5 of 7: shikimate kinase (EC 2.7.1.71). Genes: aroK (SAMN00808754_2451, A0A1W1VZ57)
  shikimate + ATP = 3-phosphoshikimate + ADP + H(+) [RHEA:13121]
Step 6 of 7: 3-phosphoshikimate 1-carboxyvinyltransferase (EC 2.5.1.19). Genes: aroA (SAMN00808754_2276, A0A1W1VY99)
  3-phosphoshikimate + phosphoenolpyruvate = 5-O-(1-carboxyvinyl)-3-phosphoshikimate + phosphate [RHEA:21256]
Step 7 of 7: chorismate synthase (EC 4.2.3.5). Genes: aroC (SAMN00808754_2452, A0A1W1VZ38)
  5-O-(1-carboxyvinyl)-3-phosphoshikimate = chorismate + phosphate [RHEA:21020]

Pathway: chorismate biosynthesis (metabolic intermediate biosynthesis) in Thermanaeromonas toyohensis ToBE.
